Pathway: Cysteine and methionine metabolism - Petrimonas mucosa
KEGG pathway pmuc00270
Organism: Petrimonas mucosa (Prokaryotes > Bacteria > Bacteroidota > Petrimonas)
Projected from a reference pathway through KEGG orthologs, so not all of it need apply to this organism.
Class: Metabolism > Amino acid metabolism

[Cysteine biosynthesis, serine => cysteine (module M00021, complete in this genome)]
1. L-Serine <=> O-Acetyl-L-serine. L-Serine + Acetyl-CoA <=> O-Acetyl-L-serine + CoA (R00586, EC 2.3.1.30). Catalysed by serine O-acetyltransferase: srpH (ING2E5A_2469).
2. O-Acetyl-L-serine + Hydrogen sulfide => L-Cysteine. O-Acetyl-L-serine + Hydrogen sulfide <=> L-Cysteine + Acetate (R00897, EC 2.5.1.47). Catalysed by cysteine synthase: cysK (ING2E5A_2468).

[Methionine biosynthesis, aspartate => homoserine => methionine (module M00017, partly present)]
1. L-Aspartate => 4-Phospho-L-aspartate. ATP + L-Aspartate <=> ADP + 4-Phospho-L-aspartate (R00480, EC 2.7.2.4). Catalysed by aspartate kinase: ask (ING2E5A_3055); bifunctional aspartokinase / homoserine dehydrogenase 1: thrA (ING2E5A_0097).
2. 4-Phospho-L-aspartate => L-Aspartate 4-semialdehyde. L-Aspartate 4-semialdehyde + Orthophosphate + NADP+ <=> 4-Phospho-L-aspartate + NADPH + H+ (R02291, EC 1.2.1.11). Catalysed by aspartate-semialdehyde dehydrogenase: asd (ING2E5A_0192).
3. L-Aspartate 4-semialdehyde <=> L-Homoserine. L-Homoserine + NAD+ <=> L-Aspartate 4-semialdehyde + NADH + H+ (R01773, EC 1.1.1.3). Catalysed by bifunctional aspartokinase / homoserine dehydrogenase 1: thrA. Alternatively: L-Homoserine + NADP+ <=> L-Aspartate 4-semialdehyde + NADPH + H+ (R01775, EC 1.1.1.3). Catalysed by bifunctional aspartokinase / homoserine dehydrogenase 1: thrA.
4. L-Homoserine <=> O-Succinyl-L-homoserine. Succinyl-CoA + L-Homoserine <=> CoA + O-Succinyl-L-homoserine (R01777, EC 2.3.1.46). Catalysed by homoserine O-succinyltransferase/O-acetyltransferase: metA (ING2E5A_1800).
5. O-Succinyl-L-homoserine => L-Cystathionine. Reaction R03260. No gene is listed for this step.
6. From the product of step 3: L-Homoserine => O-Phospho-L-homoserine. Reaction R01771. No gene is listed for this step.
7. O-Phospho-L-homoserine => L-Cystathionine. Reaction R13363. No gene is listed for this step.
8. L-Cystathionine => L-Homocysteine. L-Cystathionine + H2O <=> L-Homocysteine + Ammonia + Pyruvate (R01286, EC 4.4.1.13). Catalysed by cysteine-S-conjugate beta-lyase: patB (ING2E5A_2276).
9. L-Homocysteine => L-Methionine. 5-Methyltetrahydrofolate + L-Homocysteine <=> Tetrahydrofolate + L-Methionine (R00946, EC 2.1.1.13). Catalysed by 5-methyltetrahydrofolate--homocysteine methyltransferase: metH (ING2E5A_1183).

[Methionine degradation (module M00035, partly present)]
1. L-Methionine => S-Adenosyl-L-methionine. Orthophosphate + Diphosphate + S-Adenosyl-L-methionine <=> ATP + L-Methionine + H2O (R00177, EC 2.5.1.6). Catalysed by S-adenosylmethionine synthetase: metK (ING2E5A_2515).
2. S-Adenosyl-L-methionine => S-Adenosyl-L-homocysteine. Reaction R04858. No gene is listed for this step.
3. S-Adenosyl-L-homocysteine => L-Homocysteine. S-Adenosyl-L-homocysteine + H2O <=> Adenosine + L-Homocysteine (R00192, EC 3.13.2.1). Catalysed by adenosylhomocysteinase: ahcY (ING2E5A_1839).
4. L-Serine + L-Homocysteine => L-Cystathionine. Reaction R01290. No gene is listed for this step.

[Further reactions]
* 5'-Methylthioadenosine => S-Methyl-5-thio-D-ribose 1-phosphate. 5'-Methylthioadenosine + Orthophosphate <=> Adenine + S-Methyl-5-thio-D-ribose 1-phosphate (R01402, EC 2.4.2.28). Catalysed by purine-nucleoside/S-methyl-5'-thioadenosine phosphorylase / adenosine deaminase: ylmD (ING2E5A_0478).
* Methanethiol => L-Methionine. O-Acetyl-L-homoserine + Methanethiol <=> L-Methionine + Acetate (R00651, EC 2.5.1.49). Catalysed by O-acetylhomoserine (thiol)-lyase: ING2E5A_1843, cysD1 (ING2E5A_2022), cysD3 (ING2E5A_2728).
* L-Homoserine => O-Acetyl-L-homoserine. Acetyl-CoA + L-Homoserine <=> CoA + O-Acetyl-L-homoserine (R01776, EC 2.3.1.31). Catalysed by homoserine O-succinyltransferase/O-acetyltransferase: metA.
* O-Acetyl-L-homoserine => L-Homocysteine. O-Acetyl-L-homoserine + Hydrogen sulfide <=> L-Homocysteine + Acetate (R01287, EC 2.5.1.49). Catalysed by O-acetylhomoserine (thiol)-lyase: ING2E5A_1843, cysD1, cysD3.
* O-Acetyl-L-homoserine => L-Homocysteine. O-Acetyl-L-homoserine + Thiosulfate + Thioredoxin + H+ <=> L-Homocysteine + Sulfite + Thioredoxin disulfide + Acetate (R02026). Catalysed by O-acetylhomoserine (thiol)-lyase: ING2E5A_1843, cysD1, cysD3.
* 2-Oxobutanoate <=> (S)-2-Aminobutanoate. (S)-2-Aminobutanoate + 2-Oxoglutarate <=> 2-Oxobutanoate + L-Glutamate (R10991, EC 2.6.1.42). Catalysed by branched-chain amino acid aminotransferase: ilvE (ING2E5A_0307).
* L-Cysteine <=> Pyruvate. L-Cysteine + H2O <=> Hydrogen sulfide + Pyruvate + Ammonia (R00782, EC 4.4.1.13). Catalysed by cysteine-S-conjugate beta-lyase: patB.
* 3-Sulfino-L-alanine => 3-Sulfinylpyruvate. 3-Sulfino-L-alanine + 2-Oxoglutarate <=> 3-Sulfinylpyruvate + L-Glutamate (R02619, EC 2.6.1.1). Catalysed by aspartate aminotransferase: aspC (ING2E5A_1308), aatA (ING2E5A_3029).
* L-Cysteine <=> Mercaptopyruvate. L-Cysteine + 2-Oxoglutarate <=> Mercaptopyruvate + Glutamate (R00896, EC 2.6.1.1). Catalysed by aspartate aminotransferase: aspC, aatA.
* L-Cysteate <=> 3-Sulfopyruvate. L-Cysteate + 2-Oxoglutarate <=> 3-Sulfopyruvate + L-Glutamate (R02433, EC 2.6.1.1). Catalysed by aspartate aminotransferase: aspC, aatA.
* L-Cystine => Thiocysteine. L-Cystine + H2O <=> Pyruvate + Ammonia + Thiocysteine (R02408, EC 4.4.1.13). Catalysed by cysteine-S-conjugate beta-lyase: patB.
* L-Serine => Dehydroalanine. L-Serine <=> Dehydroalanine + H2O (R00590, EC 4.3.1.17). Catalysed by L-serine dehydratase: sdaA (ING2E5A_1719).
* O-Phospho-L-serine <=> 3-Phosphonooxypyruvate. O-Phospho-L-serine + 2-Oxoglutarate <=> 3-Phosphonooxypyruvate + L-Glutamate (R04173, EC 2.6.1.52). Catalysed by phosphoserine aminotransferase: serC (ING2E5A_2527).
* 3-Phosphonooxypyruvate <=> 3-Phospho-D-glycerate. 3-Phospho-D-glycerate + NAD+ <=> 3-Phosphonooxypyruvate + NADH + H+ (R01513, EC 1.1.1.95). Catalysed by D-3-phosphoglycerate dehydrogenase / 2-oxoglutarate reductase: PGDH1 (ING2E5A_1867), ING2E5A_2528.
* O-Phospho-L-serine => L-Cysteine. O-Phospho-L-serine + Hydrogen sulfide <=> L-Cysteine + Orthophosphate (R07274, EC 2.5.1.47). Catalysed by cysteine synthase: cysK.
* L-Methionine S-oxide => L-Methionine. L-Methionine + Thioredoxin disulfide + H2O <=> L-Methionine S-oxide + Thioredoxin (R02025, EC 1.8.4.14). Catalysed by L-methionine (R)-S-oxide reductase: gafA (ING2E5A_1642).
* (2R)-3-Sulfolactate <=> 3-Sulfopyruvate. (2R)-3-Sulfolactate + NAD+ <=> 3-Sulfopyruvate + NADH + H+ (R07136, EC 1.1.1.37). Catalysed by malate dehydrogenase: mdh (ING2E5A_2725).

[Modules complete in this genome]
* Cysteine biosynthesis, serine => cysteine (M00021)
